Glycine biosynthesis in Actibacterium atlanticum

Class: Amino-acid biosynthesis. Proteins placed by automatic annotation (unreviewed entries).

Sub-pathway: glycine from L-serine
Step 1 of 1: glycine hydroxymethyltransferase (EC 2.1.2.1). Genes: glyA (ATO10_09353, A0A058ZLG6)
  (6R)-5,10-methylene-5,6,7,8-tetrahydrofolate + glycine + H2O = (6S)-5,6,7,8-tetrahydrofolate + L-serine [RHEA:15481]
